Regulon: Sphfalx0044s0073 targets
Species: Sphagnum fallax
Database: PlantRegMap
Method: promoter scan with the factor's binding motif, no further support

Genes with the motif in their promoter (157):
Sphfalx0000s0364, Sphfalx0000s0621, Sphfalx0001s0012, Sphfalx0001s0080, Sphfalx0001s0163, Sphfalx0002s0078, Sphfalx0003s0060, Sphfalx0003s0173, Sphfalx0003s0312, Sphfalx0004s0063, Sphfalx0004s0112, Sphfalx0005s0009, Sphfalx0005s0187, Sphfalx0006s0110, Sphfalx0007s0235, Sphfalx0008s0102, Sphfalx0009s0207, Sphfalx0009s0237, Sphfalx0009s0271, Sphfalx0011s0043, Sphfalx0011s0148, Sphfalx0013s0277, Sphfalx0014s0019, Sphfalx0014s0145, Sphfalx0018s0111,
Sphfalx0018s0254, Sphfalx0019s0023, Sphfalx0019s0159, Sphfalx0020s0130, Sphfalx0020s0198, Sphfalx0022s0037, Sphfalx0024s0018, Sphfalx0024s0082, Sphfalx0024s0158, Sphfalx0024s0159, Sphfalx0025s0083, Sphfalx0027s0122, Sphfalx0027s0187, Sphfalx0028s0125, Sphfalx0029s0034, Sphfalx0029s0144, Sphfalx0031s0070, Sphfalx0031s0164, Sphfalx0032s0032, Sphfalx0032s0050, Sphfalx0034s0024, Sphfalx0034s0144, Sphfalx0035s0142, Sphfalx0036s0013, Sphfalx0036s0014,
Sphfalx0036s0046, Sphfalx0036s0083, Sphfalx0037s0010, Sphfalx0038s0043, Sphfalx0039s0152, Sphfalx0040s0029, Sphfalx0040s0075, Sphfalx0041s0093, Sphfalx0043s0066, Sphfalx0043s0078, Sphfalx0047s0080, Sphfalx0047s0100, Sphfalx0047s0162, Sphfalx0048s0051, Sphfalx0050s0009, Sphfalx0050s0083, Sphfalx0052s0057, Sphfalx0053s0151, Sphfalx0054s0009, Sphfalx0054s0068, Sphfalx0054s0073, Sphfalx0062s0076, Sphfalx0063s0072, Sphfalx0065s0120, Sphfalx0066s0044,
Sphfalx0066s0048, Sphfalx0066s0075, Sphfalx0067s0015, Sphfalx0072s0052, Sphfalx0075s0050, Sphfalx0077s0094, Sphfalx0079s0054, Sphfalx0080s0040, Sphfalx0081s0017, Sphfalx0081s0101, Sphfalx0085s0037, Sphfalx0085s0038, Sphfalx0085s0093, Sphfalx0088s0029, Sphfalx0091s0035, Sphfalx0091s0099, Sphfalx0094s0056, Sphfalx0097s0021, Sphfalx0099s0032, Sphfalx0101s0047, Sphfalx0103s0022, Sphfalx0103s0067, Sphfalx0105s0013, Sphfalx0105s0014, Sphfalx0105s0015,
Sphfalx0105s0025, Sphfalx0106s0030, Sphfalx0111s0023, Sphfalx0112s0009, Sphfalx0112s0033, Sphfalx0115s0038, Sphfalx0115s0039, Sphfalx0117s0016, Sphfalx0120s0025, Sphfalx0124s0021, Sphfalx0126s0025, Sphfalx0127s0044, Sphfalx0128s0048, Sphfalx0128s0051, Sphfalx0133s0047, Sphfalx0134s0017, Sphfalx0135s0029, Sphfalx0137s0015, Sphfalx0145s0046, Sphfalx0146s0006, Sphfalx0149s0039, Sphfalx0151s0004, Sphfalx0151s0039, Sphfalx0154s0021, Sphfalx0158s0055,
Sphfalx0163s0035, Sphfalx0166s0001, Sphfalx0171s0049, Sphfalx0177s0023, Sphfalx0178s0015, Sphfalx0178s0037, Sphfalx0178s0039, Sphfalx0185s0031, Sphfalx0189s0030, Sphfalx0196s0033, Sphfalx0203s0014, Sphfalx0207s0022, Sphfalx0212s0001, Sphfalx0217s0002, Sphfalx0223s0010, Sphfalx0225s0005, Sphfalx0226s0013, Sphfalx0235s0002, Sphfalx0239s0018, Sphfalx0251s0007, Sphfalx0255s0019, Sphfalx0290s0005, Sphfalx0299s0002, Sphfalx0314s0012, Sphfalx0324s0010,
Sphfalx0327s0003, Sphfalx0327s0007, Sphfalx0332s0005, Sphfalx0351s0013, Sphfalx0424s0003, Sphfalx0455s0002, Sphfalx0510s0001
